Organism: Miscanthus sinensis
Source: MapMan bin assignment (PLAZA 5.0)

Genes assigned to this bin (7):
Misin01G319400 Misin01G319500 Misin02G308500 Misin02G308600 Misin03G299000 Misin04G355200 Misin07G320400

MapMan bin: Protein translocation > mitochondrion > inner mitochondrion membrane TIM translocation system > component Tim17
Identifier: 23.2.3.4
Parent bin: Protein translocation > mitochondrion > inner mitochondrion membrane TIM translocation system
